Fatty acid activation in Bifidobacterium actinocoloniiforme DSM 22766
Subsystem of EMBL GEMs Bifidobacterium actinocoloniiforme DSM 22766, a genome-scale metabolic model of Bifidobacterium actinocoloniiforme DSM 22766. It holds 3 reactions and 2 genes.
The model file names no subsystems; reactions are grouped by the subsystem or pathway that their identifiers have in BiGG, VMH, KEGG or MetaCyc, so a group may be only a fragment of its pathway.

1. Fatty acid  CoA ligase  hexadecanoate (FACOAL160), EC 6.2.1.3
   ATP + CoA + Hexadecanoate (n-C16:0) => AMP + Palmitoyl-CoA (n-C16:0CoA) + Diphosphate  (cytosol)
   Genes: WP_033503448.1 or WP_033503469.1

2. Fatty acid  CoA ligase  octadecanoate (FACOAL180), EC 6.2.1.3
   ATP + CoA + Octadecanoate (n-C18:0) => AMP + Diphosphate + Stearoyl-CoA (n-C18:0CoA)  (cytosol)

3. Fatty-acid--CoA ligase (octanoate) (FACOAL80), EC 6.2.1.3
   ATP + CoA + Octanoate (n-C8:0) => AMP + Octanoyl-CoA (n-C8:0CoA) + Diphosphate  (cytosol)

Genes: WP_033503448.1, WP_033503469.1